Organism: Drosophila guanche. Proteins placed by automatic annotation (unreviewed entries).

Sub-pathway: (N(omega)-L-arginino)succinate from L-aspartate and L-citrulline
Step 1 of 1: argininosuccinate synthase (EC 6.3.4.5). Genes: DGUA_6G016755 (A0A3B0JPT0)
  L-citrulline + L-aspartate + ATP = 2-(N(omega)-L-arginino)succinate + AMP + diphosphate + H(+) [RHEA:10932]

Sub-pathway: L-ornithine and urea from L-arginine
Step 1 of 1: arginase (EC 3.5.3.1). Genes: DGUA_6G020041 (A0A3B0K551)
  L-arginine + H2O = urea + L-ornithine [RHEA:20569]

Not placed at a step:
Other members. Genes: DGUA_6G016755 (A0A3B0KKB5)

Pathway: urea cycle (nitrogen metabolism) in Drosophila guanche.
